EMBL GEMs Dolichospermum circinale AWQC310F: Fructose and mannose metabolism
Organism: Dolichospermum circinale AWQC310F
3 reactions and 5 genes.
The model file names no subsystems; reactions are grouped by the subsystem or pathway that their identifiers have in BiGG, VMH, KEGG or MetaCyc, so a group may be only a fragment of its pathway.

- D-Fructose 1-phosphate <-> Dihydroxyacetone phosphate + D-Glyceraldehyde in the cytosol. D Fructose 1 phosphate D glyceraldehyde 3 phosphate lyase (EC 4.1.2.13), encoded by WP_028084868.1.
- GTP + H+ + D-Mannose 1-phosphate -> GDP-D-mannose + Diphosphate in the cytosol. Mannose 1 phosphate guanylyltransferase (EC 2.7.7.13), encoded by WP_028082265.1 or WP_028083450.1.
- Nicotinamide adenine dinucleotide + D-Sorbitol -> D-Fructose + H+ + Nicotinamide adenine dinucleotide - reduced in the cytosol. D sorbitol dehydrogenase  D fructose producing (EC 1.1.1.15), encoded by WP_028083371.1 or WP_028085147.1.